Prephenate biosynthesis in Acidiferrobacter thiooxydans

Class: Metabolic intermediate biosynthesis. Proteins placed by automatic annotation (unreviewed entries).

Sub-pathway: prephenate from chorismate
Step 1 of 1: chorismate mutase (EC 5.4.99.5); prephenate dehydratase (EC 4.2.1.51). Genes: C4900_04255 (A0A1C2FXW9)
  chorismate = prephenate [RHEA:13897]
  prephenate + H(+) = 3-phenylpyruvate + CO2 + H2O [RHEA:21648]
